NAD(+) biosynthesis in Salinadaptatus halalkaliphilus

Class: Cofactor biosynthesis. Proteins placed by automatic annotation (unreviewed entries).

Sub-pathway: NAD(+) from deamido-NAD(+) (ammonia route)
Step 1 of 1: NAD(+) synthase (EC 6.3.1.5). Genes: nadE (D8Y22_17260, A0A4S3TI04), D8Y22_08390 (A0A4S3TM14), nadE (D8Y22_03580, A0A4V3VLK7)
  deamido-NAD(+) + NH4(+) + ATP = AMP + diphosphate + NAD(+) + H(+) [RHEA:21188]

Sub-pathway: NAD(+) from nicotinamide D-ribonucleotide
Step 1 of 1: nicotinamide-nucleotide adenylyltransferase (EC 2.7.7.1). Genes: D8Y22_10880 (A0A4V3VLA4)
  beta-nicotinamide D-ribonucleotide + ATP + H(+) = diphosphate + NAD(+) [RHEA:21360]

Sub-pathway: quinolinate from iminoaspartate
Step 1 of 1: quinolinate synthase (EC 2.5.1.72). Genes: nadA (D8Y22_21440, A0A4S3TGF0)
  iminosuccinate + dihydroxyacetone phosphate = quinolinate + phosphate + 2 H2O + H(+) [RHEA:25888]

Sub-pathway: nicotinate D-ribonucleotide from quinolinate
Step 1 of 1: nicotinate-nucleotide diphosphorylase (carboxylating) (EC 2.4.2.19). Genes: nadC (D8Y22_21430, A0A4V3VKU3)
  nicotinate beta-D-ribonucleotide + CO2 + diphosphate = quinolinate + 5-phospho-alpha-D-ribose 1-diphosphate + 2 H(+) [RHEA:12733]

Not placed at a step:
Other members. Genes: D8Y22_21435 (A0A4S3TKA8)
